One subsystem of EMBL GEMs Glutamicibacter arilaitensis Re117, a genome-scale metabolic model of Glutamicibacter arilaitensis Re117: 4 reactions and 1 gene.
The model file names no subsystems; reactions are grouped by the subsystem or pathway that their identifiers have in BiGG, VMH, KEGG or MetaCyc, so a group may be only a fragment of its pathway.

- Farnesyl diphosphate + 7 Isopentenyl diphosphate → 7 Diphosphate + (E,E,E,E,E,E,E,Z,Z) Decaprenyl diphosphate in the cytosol. DCPDPS, no gene assigned.
- Isopentenyl diphosphate + (E,E,E,E,E,E,E,Z,Z) Decaprenyl diphosphate → Diphosphate + Undecaprenyl diphosphate in the cytosol. UDPDPS2, encoded by AARI_RS09175 [WP_013349021_1].
- Farnesyl diphosphate + 7 Isopentenyl diphosphate → 7 Diphosphate + All trans Decaprenyl diphosphate in the cytosol. Decaprenyl synthase (EC 2.5.1.91), no gene assigned.
- Isopentenyl diphosphate + All trans Decaprenyl diphosphate → Diphosphate + Undecaprenyl diphosphate in the cytosol. Undecaprenyl-diphosphate synthase, encoded by AARI_RS09175 [WP_013349021_1].

Subsystem: Polyprenyl Metabolism